Thiamine metabolism in Cricetulus griseus
Subsystem of Cricetulus griseus_GCF_000223135.1.seed (wupeng1998/PEAR), a genome-scale metabolic model of Cricetulus griseus. It holds 5 reactions and 1 gene.
The model file names no subsystems; reactions are grouped by the subsystem or pathway that their identifiers have in BiGG, VMH, KEGG or MetaCyc, so a group may be only a fragment of its pathway.

1. ATP:4-amino-2-methyl-5-phosphomethylpyrimidine phosphotransferase, EC 2.7.4.7
   4-Amino-5-phosphomethyl-2-methylpyrimidine + ATP + H+ → ADP + 4-Amino-2-methyl-5-diphosphomethylpyrimidine  (cytosol)

2. 2-methyl-4-amino-5-hydroxymethylpyrimidine-diphosphate:4-methyl-5-(2-phosphoethyl)-thiazole 2-methyl-4-aminopyridine-5-methenyltransferase, EC 2.5.1.3
   4-Methyl-5--2-phosphoethyl-thiazole + 4-Amino-2-methyl-5-diphosphomethylpyrimidine → Thiamine phosphate + PPi  (cytosol)

3. thiamin monophosphate phosphohydrolase, EC 3.1.3.-, 3.1.3.100, 3.1.3.2
   H2O + Thiamine phosphate → Phosphate + Thiamin  (cytosol)

4. ATP:thiamine diphosphotransferase, EC 2.7.6.2
   ATP + Thiamin → AMP + TPP + H+  (cytosol)
   Genes: XP_003507585.1

5. 1-Deoxy-D-xylulose-5-phosphate pyruvate-lyase (carboxylating), EC 2.2.1.7
   Pyruvate + H+ + Glyceraldehyde3-phosphate → CO2 + 1-deoxy-D-xylulose5-phosphate  (cytosol)